A KEGG organism pathway
Organism: Solanum lycopersicum (tomato) (Eukaryotes > Plants > Eudicots > Nightshade family)
Projected from a reference pathway through KEGG orthologs, so not all of it need apply to this organism.

Genes:
- 101256791: aladin [K14320]
- 101255767: zinc finger CCCH domain-containing protein 16 [K14321]
- 101248103: protein GLE1 isoform X1 [K18723]
- 101252541: DEAD-box ATP-dependent RNA helicase 38 [K18655; EC 5.6.2.7]
- 101243705: DEAD-box ATP-dependent RNA helicase 38 [K18655; EC 5.6.2.7]
- 101247869: protein RAE1 [K14298]
- 101245750: nuclear pore complex protein NUP98A isoform X1 [K14297]
- 101266481: nuclear pore complex protein NUP98B-like isoform X2 [K14297]
- 101266921: nuclear pore complex protein NUP96 [K14297]
- 101268441: nuclear pore complex protein NUP214 [K14317]
- 101254353: nuclear pore complex protein NUP88-like [K14318]
- 101248262: nuclear pore complex protein NUP88 [K14318]
- 101248044: RAN GTPase-activating protein 2 [K14319]
- 101256036: RAN GTPase-activating protein 1 [K14319]
- 101244048: SUMO-conjugating enzyme SCE1 [K10577]
- 101256169: SUMO-conjugating enzyme SCE1-like isoform X1 [K10577]
- 101247296: SUMO-conjugating enzyme SCE1 isoform X2 [K10577]
- 101248192: SUMO-conjugating enzyme SCE1 [K10577]
- 101260621: SUMO-conjugating enzyme SCE1-like [K10577]
- 101255113: SUMO-conjugating enzyme SCE1-like [K10577]
- 101254567: SUMO-conjugating enzyme UBC9 [K10577]
- 101257090: ubiquitin-conjugating enzyme E2 10 [K10577]
- 101252933: nuclear pore complex protein NUP160 isoform X1 [K14303]
- 101253512: nuclear pore complex protein NUP85 isoform X1 [K14304]
- 101265789: protein transport protein SEC13 homolog B [K14004]
- 101257847: protein transport protein SEC13 homolog B [K14004]
- 101260210: nuclear pore complex protein NUP107 [K14301]
- 101253396: nuclear pore complex protein NUP133 [K14300]
- 101261437: protein SEH1 [K14299]
- 101252300: nuclear pore complex protein NUP43 [K14305]
- 101264859: nucleoporin-like protein [K14306]
- 101255050: nuclear pore complex protein NUP58 [K14307]
- 101253565: nuclear pore complex protein NUP54 [K14308]
- 101260798: nuclear pore complex protein NUP205 [K14310]
- 101245721: uncharacterized protein LOC101245721 isoform X2 [K14311]
- 101246938: nuclear pore complex protein NUP155 [K14312]
- 101262406: nuclear pore complex protein NUP93A [K14309]
- 101258447: nuclear pore complex protein NUP35 [K14313]
- 101265714: uncharacterized protein LOC101265714 [K14315]
- 101260108: nuclear pore complex protein GP210 [K14314]
- 101256070: uncharacterized protein LOC101256070 [K20724]
- 101248882: nuclear-pore anchor [K09291]
- 101247351: uncharacterized protein LOC101247351 isoform X4 [K14295]
- Kap-alpha1 (543535): importin subunit alpha [K15042]
- 101257502: importin subunit alpha-2 [K15042]
- 101261940: importin subunit alpha-2 [K15042]
- 101253727: importin subunit alpha-4 [K15042]
- 101251047: importin subunit alpha-9 [K15042]
- 101263498: importin subunit beta-1 [K14293]
- 101258299: importin subunit beta-1 [K14293]
- 101245551: importin subunit beta-1-like [K14293]
- 101246483: transportin-1 isoform X1 [K18752]
- 101246063: transportin MOS14 isoform X1 [K15436]
- 101256535: transportin MOS14 isoform X1 [K15436]
- 101252925: importin-4 [K20221]
- 101262450: importin-5 [K20222]
- 101246889: importin-5-like [K20222]
- 101253519: importin-5-like [K20222]
- 101260377: importin beta-like SAD2 [K20223]
- 101246715: importin-9 [K20224]
- 101256320: importin-11 [K25201]
- 101261543: snurportin-1 [K13151]
- Xpo1 (100313952): exportin 1 [K14290]
- 101255034: exportin-2 [K18423]
- 101251762: exportin-T isoform X2 [K14288]
- 101259130: exportin-4 isoform X2 [K25203]
- 101250741: protein HASTY 1 [K14289]
- 101262148: exportin-7 isoform X2 [K18460]
- RAN2A (778290): GTP-binding nuclear protein Ran2 [K07936]
- RAN1 (778289): GTP-binding nuclear protein Ran1 [K07936]
- RAN2B (778291): GTP-binding nuclear protein Ran2 [K07936]
- 101264700: elongation factor 1-alpha [K03231]
- 544055: elongation factor 1-alpha [K03231]
- 101244084: elongation factor 1-alpha [K03231]
- 101259242: uncharacterized protein LOC101259242 isoform X1 [K14291]
- 101249122: nuclear cap-binding protein subunit 1 [K12882]
- 101268545: nuclear cap-binding protein subunit 2 [K12883]
- 101253905: 60S ribosomal export protein NMD3 [K07562]
- 101248886: RNA-binding protein 8A-like [K12876]
- 101268456: protein mago nashi homolog [K12877]
- 101256152: eukaryotic initiation factor 4A-3 [K13025; EC 5.6.2.7]
- 101245055: apoptotic chromatin condensation inducer in the nucleus [K12875]
- 101260232: histone deacetylase complex subunit SAP18 [K14324]
- 101257116: serine/arginine-rich splicing factor SR45 isoform X2 [K14325]
- 101248146: pinin [K13114]
- 101268859: THO complex subunit 4D-like isoform X2 [K12881]
- 101256343: THO complex subunit 4D [K12881]
- 101262878: THO complex subunit 4A [K12881]
- 101266904: RNA-binding (RRM/RBD/RNP motifs) family protein [K12881]
- 101253276: regulator of nonsense transcripts UPF2 isoform X1 [K14327]
- 101264766: regulator of nonsense transcripts UPF3 [K14328]
- 101263168: regulator of nonsense transcripts UPF3-like isoform X3 [K14328]
- 101261336: DEAD-box ATP-dependent RNA helicase 56 isoform X1 [K12812; EC 5.6.2.7]
- 101259772: DEAD-box ATP-dependent RNA helicase 56 isoform X1 [K12812; EC 5.6.2.7]
- 101263053: serine/arginine repetitive matrix protein 1 [K13171]
- 101261756: partner of Y14 and mago [K14294]
- 101245499: THO complex subunit 1 isoform X3 [K12878]
- 101261518: THO complex subunit 2 [K12879]
- 101252484: THO complex subunit 5A [K13174]
- 101264535: THO complex subunit 6 isoform X1 [K13175]
- 101254930: THO complex subunit 7A [K13176]
- 101268064: THO complex subunit 7A [K13176]
- 101265940: THO complex subunit 3 [K12880]

This pathway is Nucleocytoplasmic transport - Solanum lycopersicum (tomato).
KEGG pathway sly03013
Class: Genetic Information Processing > Translation

The exchange of molecules between the nucleus and cytoplasm is mediated through nuclear pore complexes (NPCs) embedded in the nuclear envelope. The NPC is composed of highly conserved, distinct structural modules: the inner pore ring, the cytoplasmic and nuclear rings as well as the cytoplasmic filaments and the nuclear basket. Nuclear transport receptors (e.g. importins and exportins) mediate translocation of cargos through the NPC. Cargo proteins harbouring a nuclear export signal (NES) bind to exportins and Ran-GTP to form an export complex in the nucleoplasm. Nuclear export of bulk mRNA is provided by the non-karyopherin transport proteins TAP-p15 in a Ran-GTP-independent manner. Several EJC factors are known to function in mRNA export.
